Pathway: Phenylalanine metabolism - Enterococcus casseliflavus
KEGG pathway ecas00360
Organism: Enterococcus casseliflavus (Prokaryotes > Bacteria > Bacilli > Enterococcus)
Projected from a reference pathway through KEGG orthologs, so not all of it need apply to this organism.
Class: Metabolism > Amino acid metabolism

Reactions
* Phenylpyruvate <=> L-Phenylalanine. L-Phenylalanine + 2-Oxoglutarate <=> Phenylpyruvate + L-Glutamate (R00694, EC 2.6.1.9). Catalysed by histidinol-phosphate aminotransferase: ECBG_00101.
* D-Phenylalanine <=> Phenylpyruvate. D-Phenylalanine + 2-Oxoglutarate <=> Phenylpyruvate + D-Glutamate (R01582, EC 2.6.1.21). Catalysed by D-alanine transaminase: ECBG_01093.
* 2-Phenylacetamide => Phenylacetic acid. 2-Phenylacetamide + H2O <=> Phenylacetic acid + Ammonia (R02540, EC 3.5.1.4). Catalysed by amidase: ECBG_02729.
